Pathway: Type I diabetes mellitus - Vulpes vulpes (red fox)
KEGG pathway vvp04940
Organism: Vulpes vulpes (red fox) (Eukaryotes > Animals > Mammals > Carnivora)
Genes are placed on KEGG's reference pathway by orthology. The organism may not use every step.
Class: Human Diseases > Endocrine and metabolic disease

## Interactions and regulation (reference wiring, genes placed by orthology)
- Key: -> activation, -| inhibition, => induced expression, =| repressed expression, --- binding, -+- dissociation, ..> indirect effect, -/- lost interaction, ... state change.
- CD80/CD86 -> CD28
- FASLG -> FAS

## Genes
- CPE (112926935): carboxypeptidase E [K01294; EC 3.4.17.10]
- 112926569: granzyme B-like [K01353; EC 3.4.21.79]
- GAD1 (112916422): glutamate decarboxylase 1 [K01580; EC 4.1.1.15]
- 112919196: glutamate decarboxylase 1-like [K01580; EC 4.1.1.15]
- GAD2 (112931138): glutamate decarboxylase 2 [K01580; EC 4.1.1.15]
- TNF (112913803): tumor necrosis factor [K03156]
- HSPD1 (112922900): 60 kDa heat shock protein, mitochondrial [K04077; EC 5.6.1.7]
- IL1A (112916648): interleukin 1 alpha [K04383]
- FASLG (112921762): tumor necrosis factor ligand superfamily member 6 [K04389]
- FAS (112931965): tumor necrosis factor receptor superfamily member 6 [K04390]
- IL1B (112916797): interleukin-1 beta [K04519]
- INS (112924140): insulin [K04526]
- IFNG (112922237): interferon gamma [K04687]
- IL12A (112933314): interleukin-12 subunit alpha isoform X1 [K05406]
- CD80 (112913461): T-lymphocyte activation antigen CD80 [K05412]
- CD86 (112913488): T-lymphocyte activation antigen CD86 isoform X1 [K05413]
- IL12B (112928651): interleukin-12 subunit beta [K05425]
- IL2 (112933619): interleukin-2 [K05429]
- LTA (112913802): lymphotoxin-alpha [K05468]
- CD28 (112922794): T-cell-specific surface glycoprotein CD28 [K06470]
- 112912180: HLA class I histocompatibility antigen, A-11 alpha chain-like isoform X1 [K06751]
- 112913580: DLA class I histocompatibility antigen, A9/A9 alpha chain-like [K06751]
- 112913584: DLA class I histocompatibility antigen, A9/A9 alpha chain-like [K06751]
- 112913586: DLA class I histocompatibility antigen, A9/A9 alpha chain-like isoform X1 [K06751]
- 112913727: DLA class I histocompatibility antigen, A9/A9 alpha chain [K06751]
- 112912663: HLA class II histocompatibility antigen, DQ alpha 2 chain-like [K06752]
- 112912664: SLA class II histocompatibility antigen, DQ haplotype C beta chain-like [K06752]
- 112913647: HLA class II histocompatibility antigen, DR alpha chain [K06752]
- 112913648: DLA class II histocompatibility antigen, DR-1 beta chain [K06752]
- 112913861: SLA class II histocompatibility antigen, DQ haplotype C beta chain-like [K06752]
- 112913864: HLA class II histocompatibility antigen, DO beta chain-like [K06752]
- 112913867: HLA class II histocompatibility antigen, DM beta chain [K06752]
- 112913868: HLA class II histocompatibility antigen, DM alpha chain isoform X1 [K06752]
- 112914136: LOW QUALITY PROTEIN: RLA class II histocompatibility antigen, DP alpha-1 chain-like [K06752]
- 112914199: HLA class II histocompatibility antigen, DO alpha chain [K06752]
- PTPRN2 (112916180): receptor-type tyrosine-protein phosphatase N2 [K07817; EC 3.1.3.48]
- PTPRN (112922519): receptor-type tyrosine-protein phosphatase-like N isoform X1 [K07817; EC 3.1.3.48]
- PRF1 (112928351): perforin 1 [K07818]
- ICA1 (112923926): islet cell auto antigen 1 [K19863]
